# Protein biosynthesis > ribosome biogenesis > rRNA biosynthesis > post-transcriptional rRNA modification > methylation > C/D small nucleolar ribonucleoprotein (snoRNP) rRNA methylation complex

Organism: Solanum lycopersicum
Source: MapMan bin assignment (PLAZA 5.0)

Protein biosynthesis > ribosome biogenesis > rRNA biosynthesis > post-transcriptional rRNA modification > methylation > C/D small nucleolar ribonucleoprotein (snoRNP) rRNA methylation complex > methyltransferase component Nop1/fibrillarin (1):
- LOC101261490 (rRNA 2'-O-methyltransferase fibrillarin 2-like)

Protein biosynthesis > ribosome biogenesis > rRNA biosynthesis > post-transcriptional rRNA modification > methylation > C/D small nucleolar ribonucleoprotein (snoRNP) rRNA methylation complex > snoRNP scaffold component Nop56 (1):
- LOC101250547 (nucleolar protein 56)

Protein biosynthesis > ribosome biogenesis > rRNA biosynthesis > post-transcriptional rRNA modification > methylation > C/D small nucleolar ribonucleoprotein (snoRNP) rRNA methylation complex > snoRNP scaffold component Nop58 (2):
LOC101255995, LOC101263757

Protein biosynthesis > ribosome biogenesis > rRNA biosynthesis > post-transcriptional rRNA modification > methylation > C/D small nucleolar ribonucleoprotein (snoRNP) rRNA methylation complex > component Snu13 (1):
Solyc09g011420.3

Protein biosynthesis > ribosome biogenesis > rRNA biosynthesis > post-transcriptional rRNA modification > methylation > C/D small nucleolar ribonucleoprotein (snoRNP) rRNA methylation complex > auxiliary assembly component NUFIP (1):
LOC101251819

Identifier: 17.1.1.2.1.5
Parent bin: Protein biosynthesis > ribosome biogenesis > rRNA biosynthesis > post-transcriptional rRNA modification > methylation
Child terms with annotated genes: Protein biosynthesis > ribosome biogenesis > rRNA biosynthesis > post-transcriptional rRNA modification > methylation > C/D small nucleolar ribonucleoprotein (snoRNP) rRNA methylation complex > methyltransferase component Nop1/fibrillarin (1); Protein biosynthesis > ribosome biogenesis > rRNA biosynthesis > post-transcriptional rRNA modification > methylation > C/D small nucleolar ribonucleoprotein (snoRNP) rRNA methylation complex > snoRNP scaffold component Nop56 (1); Protein biosynthesis > ribosome biogenesis > rRNA biosynthesis > post-transcriptional rRNA modification > methylation > C/D small nucleolar ribonucleoprotein (snoRNP) rRNA methylation complex > snoRNP scaffold component Nop58 (2); Protein biosynthesis > ribosome biogenesis > rRNA biosynthesis > post-transcriptional rRNA modification > methylation > C/D small nucleolar ribonucleoprotein (snoRNP) rRNA methylation complex > component Snu13 (1); Protein biosynthesis > ribosome biogenesis > rRNA biosynthesis > post-transcriptional rRNA modification > methylation > C/D small nucleolar ribonucleoprotein (snoRNP) rRNA methylation complex > auxiliary assembly component NUFIP (1)
